Fatty acid oxidation in Lactobacillus casei ERR2221325
Subsystem of AGORA2 Lactobacillus casei ERR2221325, a genome-scale metabolic model of Lactobacillus casei ERR2221325, version 2.01. It holds 9 reactions and 5 genes.
Reactions are grouped by the subsystem they have in other AGORA2 strains.

- Acetyl-CoA + Butanoyl-CoA <-> 3-Oxohexanoyl-CoA + Coenzyme A in the cytoplasm. acetyl-CoA C-acyltransferase (butanoyl-CoA) (r) (EC 2.3.1.16), encoded by ERR2221325.contigs.RAST.CDS.3295 or ERR2221325.contigs.RAST.CDS.3295.
- Acetyl-CoA + Hexanoyl-CoA (n-C6:0CoA) <-> 3-Oxooctanoyl-CoA + Coenzyme A in the cytoplasm. acetyl-CoA C-acyltransferase (hexanoyl-CoA) (r) (EC 2.3.1.16), encoded by ERR2221325.contigs.RAST.CDS.3295.
- Acetyl-CoA + Octanoyl-CoA (n-C8:0CoA) <-> 3-Oxodecanoyl-CoA + Coenzyme A in the cytoplasm. acetyl-CoA C-acyltransferase (octanoyl-CoA) (r) (EC 2.3.1.16), encoded by ERR2221325.contigs.RAST.CDS.3295.
- Acetyl-CoA + Decanoyl-CoA (n-C10:0CoA) <-> 3-Oxododecanoyl-CoA + Coenzyme A in the cytoplasm. acetyl-CoA C-acyltransferase (decanoyl-CoA) (r) (EC 2.3.1.16), encoded by ERR2221325.contigs.RAST.CDS.3295.
- Acetyl-CoA + Dodecanoyl-CoA (n-C12:0CoA) <-> 3-Oxotetradecanoyl-CoA + Coenzyme A in the cytoplasm. acetyl-CoA C-acyltransferase (dodecanoyl-CoA) (r) (EC 2.3.1.16), encoded by ERR2221325.contigs.RAST.CDS.3295.
- Acetyl-CoA + Tetradecanoyl-CoA (n-C14:0CoA) <-> 3-oxopalmitoyl-CoA(4-) + Coenzyme A in the cytoplasm. acetyl-CoA C-acyltransferase (tetradecanoyl-CoA) (r) (EC 2.3.1.16), encoded by ERR2221325.contigs.RAST.CDS.3295.
- Acetyl-CoA + ATP + Bicarbonate -> ADP + proton + Malonyl-CoA + hydrogenphosphate in the cytoplasm. Acetyl Coenzyme A Carboxylase (EC 6.4.1.2), encoded by ERR2221325.contigs.RAST.CDS.1267.
- acyl carrier protein + Malonyl-CoA <-> Coenzyme A + Malonyl-[acyl-carrier protein] in the cytoplasm. Malonyl Coenzyme A-Acp Transacylase (EC 2.3.1.85), encoded by ERR2221325.contigs.RAST.CDS.266.
- acyl carrier protein + Acetyl-CoA <-> Acetyl-ACP + Coenzyme A in the cytoplasm. Acetyl Coenzyme A Acp Transacylase (EC 2.3.1.38), encoded by ERR2221325.contigs.RAST.CDS.268 and ERR2221325.contigs.RAST.CDS.263.

Genes: ERR2221325.contigs.RAST.CDS.3295, ERR2221325.contigs.RAST.CDS.1267, ERR2221325.contigs.RAST.CDS.268, ERR2221325.contigs.RAST.CDS.263, ERR2221325.contigs.RAST.CDS.266